Organism: Aureicoccus marinus. Proteins placed by automatic annotation (unreviewed entries).

Member: tRNA-guanosine(34) preQ1 transglycosylase (EC 2.4.2.29). Genes: tgt (BST99_06860, A0A2S7T747)
  7-aminomethyl-7-carbaguanine + guanosine(34) in tRNA = 7-aminomethyl-7-carbaguanosine(34) in tRNA + guanine [RHEA:24104]
Member: S-adenosylmethionine:tRNA ribosyltransferase-isomerase (EC 2.4.99.17). Genes: queA (BST99_08205, A0A2S7T716)
  7-aminomethyl-7-carbaguanosine(34) in tRNA + S-adenosyl-L-methionine = epoxyqueuosine(34) in tRNA + adenine + L-methionine + 2 H(+) [RHEA:32155]
Member: epoxyqueuosine reductase (EC 1.17.99.6). Genes: queG (BST99_08975, A0A2S7T7E0)
  epoxyqueuosine(34) in tRNA + AH2 = queuosine(34) in tRNA + A + H2O [RHEA:32159]

Pathway: tRNA-queuosine biosynthesis (trna modification) in Aureicoccus marinus.
